Organism: Aquilegia oxysepala
Source: MapMan bin assignment (PLAZA 5.0)

Genes assigned to this bin (1):
- Aqoxy5G01240

MapMan bin: RNA processing > RNA modification > N6-threonylcarbamoylation > KEOPS/EKC threonylcarbamoyl-AMP synthase complex > component CGI121
Identifier: 16.5.2.2.3
Parent bin: RNA processing > RNA modification > N6-threonylcarbamoylation > KEOPS/EKC threonylcarbamoyl-AMP synthase complex
